AGORA2 Lachnospira pectinoschiza M83: NAD metabolism
Organism: Lachnospira pectinoschiza M83
14 reactions and 9 genes.
Reactions are grouped by the subsystem they have in other AGORA2 strains.

- L-aspartate + H2O + O2 → Hydrogen peroxide + Ammonium + Oxaloacetate in the cytoplasm. L-aspartate oxidase (EC 1.4.3.16), encoded by BLQ66_RS08385. MetaNetX MNXR81763.
- L-aspartate + Fumarate → H+ + Iminoaspartate + Succinate in the cytoplasm. L-aspartate oxidase (EC 1.4.3.16), no gene assigned.
- Dihydroxyacetone phosphate + Iminoaspartate → 2 H2O + phosphate + quinolinate(2-) in the cytoplasm. quinolinate synthase (EC 4.1.99.-), encoded by BLQ66_RS08380. MetaNetX MNXR84092.
- 2 H+ + 5-Phospho-alpha-D-ribose 1-diphosphate + quinolinate(2-) → CO2 + Nicotinate D-ribonucleotide + Diphosphate in the cytoplasm. Nicotinate-Nucleotide Diphosphorylase (Carboxylating) (EC 2.4.2.19), encoded by BLQ66_RS08390. Rhea 12736; KEGG R03348; MetaNetX MNXR101980.
- ATP + H+ + Nicotinate D-ribonucleotide → Deamino-NAD+ + Diphosphate in the cytoplasm. Nicotinate-Nucleotide Adenylyltransferase (EC 2.7.7.1, 2.7.7.18), encoded by BLQ66_RS04650. Rhea 22863; KEGG R03005; MetaNetX MNXR101978.
- ATP + Deamino-NAD+ + Ammonium → AMP + H+ + NAD+ + Diphosphate in the cytoplasm. NAD synthase (nh3) (EC 6.3.1.5, 6.3.5.1), encoded by BLQ66_RS03415. Rhea 21191; KEGG R00189; MetaNetX MNXR101897.
- ATP + Deamino-NAD+ + L-glutamine + H2O → AMP + L-glutamate + H+ + NAD+ + Diphosphate in the cytoplasm. NAD Synthase (Glutamine-Hydrolysing) (EC 6.3.5.1), encoded by BLQ66_RS03415. Rhea 24387; KEGG R00257; MetaNetX MNXR97678.
- 5,6-Dimethylbenzimidazole + Nicotinate D-ribonucleotide → N1-(5-Phospho-alpha-D-ribosyl)-5,6-dimethylbenzimidazole + H+ + Nicotinate in the cytoplasm. Nicotinate-nucleotide dimethylbenzimidazole phosphoribosyltransferase (EC 2.4.2.21), no gene assigned. MetaNetX MNXR3837.
- H+ + Nicotinate + 5-Phospho-alpha-D-ribose 1-diphosphate → Nicotinate D-ribonucleotide + Diphosphate in the cytoplasm. NAPRTase (EC 2.4.2.11), encoded by BLQ66_RS06875. MetaNetX MNXR101910.
- H+ + Nicotinate + alpha-D-Ribose 1-phosphate ⇌ Nicotinate D-ribonucleoside + phosphate in the cytoplasm. nucleotide phosphatase (EC 2.4.2.1), encoded by BLQ66_RS05340 or BLQ66_RS04480. MetaNetX MNXR3856.
- L-aspartate + O2 → Hydrogen peroxide + H+ + Iminoaspartate in the cytoplasm. L-aspartate oxidase (EC 1.4.3.16), encoded by BLQ66_RS08385. MetaNetX MNXR81767.
- ATP + NAD+ → ADP + H+ + NADP+ in the cytoplasm. NAD Kinase (EC 2.7.1.23), encoded by BLQ66_RS04990. Rhea 18632; KEGG R00104; MetaNetX MNXR101882.
- dTTP + NAD+ → dTDP + H+ + NADP+ in the cytoplasm. NAD kinase (dTTP) (EC 2.7.1.23), encoded by BLQ66_RS04990. MetaNetX MNXR94325.
- phosphate + N-Ribosylnicotinamide ⇌ H+ + Nicotinamide + alpha-D-Ribose 1-phosphate in the cytoplasm. Purine-Nucleoside Phosphorylase (EC 2.4.2.-, 2.4.2.1), encoded by BLQ66_RS05340 or BLQ66_RS04480. KEGG R02294; MetaNetX MNXR103048.

Genes: BLQ66_RS08385, BLQ66_RS04990, BLQ66_RS03415, BLQ66_RS06875, BLQ66_RS04650, BLQ66_RS08390, BLQ66_RS05340, BLQ66_RS04480, BLQ66_RS08380